CTP biosynthesis via de novo pathway in Puccinia striiformis

Class: Pyrimidine metabolism. Proteins placed by automatic annotation (unreviewed entries).

Sub-pathway: CTP from UDP
Step 2 of 2: CTP synthase (glutamine hydrolyzing) (EC 6.3.4.2). Genes: PSTT_16657 (A0A2S4UC39), PSHT_11477 (A0A2S4V2R5), PSTT_09542 (A0A2S4V7V0)
  UTP + L-glutamine + ATP + H2O = CTP + L-glutamate + ADP + phosphate + 2 H(+) [RHEA:26426]
